Thiamine diphosphate biosynthesis in Methanococcoides methylutens MM1

Class: Cofactor biosynthesis. Proteins placed by automatic annotation (unreviewed entries).

Sub-pathway: thiamine diphosphate from thiamine phosphate
Step 1 of 1: thiamine-phosphate kinase (EC 2.7.4.16). Genes: thiL (MCMEM_0323, A0A0E3SP85)
  thiamine phosphate + ATP = thiamine diphosphate + ADP [RHEA:15913]

Not placed at a step:
Member: tRNA uracil 4-sulfurtransferase (EC 2.8.1.4). Genes: thiI (MCMEM_1796, A0A0E3X0V6)
  [ThiI sulfur-carrier protein]-S-sulfanyl-L-cysteine + a uridine in tRNA + 2 reduced [2Fe-2S]-[ferredoxin] + ATP + H(+) = [ThiI sulfur-carrier protein]-L-cysteine + a 4-thiouridine in tRNA + 2 oxidized [2Fe-2S]-[ferredoxin] + AMP + diphosphate [RHEA:24176]
  [ThiS sulfur-carrier protein]-C-terminal Gly-Gly-AMP + S-sulfanyl-L-cysteinyl-[cysteine desulfurase] + AH2 = [ThiS sulfur-carrier protein]-C-terminal-Gly-aminoethanethioate + L-cysteinyl-[cysteine desulfurase] + A + AMP + 2 H(+) [RHEA:43340]
Member: phosphomethylpyrimidine synthase (EC 4.1.99.17). Genes: thiC (MCMEM_1403, A0A0E3SRD8), thiC (MCMEM_2019, A0A0E3STN1)
  5-amino-1-(5-phospho-beta-D-ribosyl)imidazole + S-adenosyl-L-methionine = 4-amino-2-methyl-5-(phosphooxymethyl)pyrimidine + CO + 5'-deoxyadenosine + formate + L-methionine + 3 H(+) [RHEA:24840]
Member: sulfide-dependent adenosine diphosphate thiazole synthase (EC 2.4.2.59). Genes: thi4 (MCMEM_0840, A0A0E3SRF8), thi4 (MCMEM_0306, A0A0E3X0K3)
  hydrogen sulfide + glycine + NAD(+) = ADP-5-ethyl-4-methylthiazole-2-carboxylate + nicotinamide + 3 H2O + H(+) [RHEA:55704]
